Organism: Orenia metallireducens. Proteins placed by automatic annotation (unreviewed entries).

Sub-pathway: AMP from ADP
Step 1 of 1: adenylate kinase (EC 2.7.4.3). Genes: adk (U472_04510, A0A1C0ABQ9), adk (SAMN06265827_11560, A0A285HA96)
  AMP + ATP = 2 ADP [RHEA:12973]

Sub-pathway: AMP from adenine
Step 1 of 1: adenine phosphoribosyltransferase (EC 2.4.2.7). Genes: apt (U472_12260, A0A1C0A6U1), apt (SAMN06265827_105187, A0A285G8N9)
  AMP + diphosphate = 5-phospho-alpha-D-ribose 1-diphosphate + adenine [RHEA:16609]

Pathway: AMP biosynthesis via salvage pathway (purine metabolism) in Orenia metallireducens.
